Organism: Vibrio ordalii FS-238. Proteins placed by automatic annotation (unreviewed entries).

Member: 3-deoxy-8-phosphooctulonate synthase (EC 2.5.1.55). Genes: kdsA (A1QS_04130, A0A853R7D0)
  D-arabinose 5-phosphate + phosphoenolpyruvate + H2O = 3-deoxy-alpha-D-manno-2-octulosonate-8-phosphate + phosphate [RHEA:14053]
Member: Kdo2-lipid IVA acyltransferase (EC 2.3.1.241). Genes: lpxL (A1QS_06990, A0A853QZH5)
  an alpha-Kdo-(2->4)-alpha-Kdo-(2->6)-lipid IVA + a fatty acyl-[ACP] = an alpha-Kdo-(2->4)-alpha-Kdo-(2->6)-(acyl)-lipid IVA + holo-[ACP] [RHEA:69396]
Member: acyl-Kdo2-lipid IVA acyltransferase (EC 2.3.1.243). Genes: lpxM (A1QS_06985, A0A853R3B7)
  an alpha-Kdo-(2->4)-alpha-Kdo-(2->6)-(acyl)-lipid IVA + a fatty acyl-[ACP] = an alpha-Kdo-(2->4)-alpha-Kdo-(2->6)-lipid A + holo-[ACP] [RHEA:69400]

Pathway: lipopolysaccharide biosynthesis (bacterial outer membrane biogenesis) in Vibrio ordalii FS-238.
